Organism: Oceanobacillus bengalensis. Proteins placed by automatic annotation (unreviewed entries).

Member: thymidylate synthase (EC 2.1.1.45). Genes: thyA (D8M05_14580, A0A494YUW2)
  dUMP + (6R)-5,10-methylene-5,6,7,8-tetrahydrofolate = 7,8-dihydrofolate + dTMP [RHEA:12104]

Pathway: dTTP biosynthesis (pyrimidine metabolism) in Oceanobacillus bengalensis.
